Pathway: Protein processing in endoplasmic reticulum - Chrysemys picta (western painted turtle)
KEGG pathway cpic04141
Organism: Chrysemys picta (western painted turtle) (Eukaryotes > Animals > Reptiles > Testudines)
The steps and any description are KEGG's general ones. This genome's genes are matched to them by orthology.
Class: Genetic Information Processing > Folding, sorting and degradation

The endoplasmic reticulum (ER) is a subcellular organelle where proteins are folded with the help of lumenal chaperones. Newly synthesized peptides enter the ER via the sec61 pore and are glycosylated. Correctly folded proteins are packaged into transport vesicles that shuttle them to the Golgi complex. Misfolded proteins are retained within the ER lumen in complex with molecular chaperones. Proteins that are terminally misfolded bind to BiP and are directed toward degradation through the proteasome in a process called ER-associated degradation (ERAD). Accumulation of misfolded proteins in the ER causes ER stress and activates a signaling pathway called the unfolded protein response (UPR). In certain severe situations, however, the protective mechanisms activated by the UPR are not sufficient to restore normal ER function and cells die by apoptosis.

Interactions and regulation (reference wiring, genes placed by orthology):
SEC13/SEC31B/SEC31A binds SEC23B group (SEC23B, SEC23A, SEC24B, SEC24A, SEC24C, SEC24D) and SAR1B/SAR1A.
PREB activates SAR1B/SAR1A.
ERO1A/ERO1B activates P4HB group (P4HB, PDIA4, PDIA6, ERP29, TXNDC5).
BCAP31 binds the complex of SSR1 group (SSR1, SSR2, SSR3, SSR4) + SEC61A1 group (SEC61A1, SEC61A2, SEC61B, SEC61G).
SVIP inhibits UBXN4 group (UBXN4, UBXN1, UBXN2A, UBXN6, NSFL1C) and NPLOC4.
SVIP binds VCP/101944300 [VCP].
UBXN4 group binds VCP/101944300 [VCP].
NPLOC4 binds VCP/101944300 [VCP] and UFD1.
EIF2AK3 phosphorylates EIF2S1.
EIF2AK3 activates NFE2L2.
EIF2S1 activates ATF4.
ATF4 activates DDIT3 and PPP1R15A.
PPP1R15A inhibits EIF2S1 by dephosphorylation.
DDIT3 inhibits BCL2.
NFE2L2 activates DDIT3.
WFS1 inhibits ATF6/ATF6B.
ATF6/ATF6B activates DDIT3.
ERN1/ERN2 activates TRAF2/101946577 [TRAF2] and XBP1.
TRAF2/101946577 [TRAF2] activates MAP3K5.
MAP3K5 activates MAP2K7.
MAP2K7 activates MAPK8/MAPK10/MAPK9.
XBP1 activates DDIT3.
BCL2 inhibits BAX/BAK1.
BAX/BAK1 activates CAPN1/CAPN11/CAPN2.

Genes:
OST4 (112061136): dolichyl-diphosphooligosaccharide---protein glycosyltransferase subunit 4 [K00730]
MOGS (101939841): LOW QUALITY PROTEIN: mannosyl-oligosaccharide glucosidase [K01228; EC 3.2.1.106]
MAN1C1 (101932451): mannosyl-oligosaccharide 1,2-alpha-mannosidase IC isoform X1 [K01230; EC 3.2.1.113]
MAN1A2 (101948035): mannosyl-oligosaccharide 1,2-alpha-mannosidase IB isoform X1 [K01230; EC 3.2.1.113]
MAN1A1 (101950812): mannosyl-oligosaccharide 1,2-alpha-mannosidase IA [K01230; EC 3.2.1.113]
CAPN1 (101935497): calpain-1 catalytic subunit [K01367; EC 3.4.22.52]
CAPN11 (101953330): calpain-11 [K01367; EC 3.4.22.52]
NGLY1 (101954099): peptide-N4-(N-acetyl-beta-glucosaminyl)asparagine amidase [K01456; EC 3.5.1.52]
BAX (101948093): apoptosis regulator BAX [K02159]
BCL2 (101937209): apoptosis regulator Bcl-2 isoform X1 [K02161]
SKP1 (101936963): S-phase kinase-associated protein 1 [K03094]
TRAF2 (101933518): TNF receptor-associated factor 2 isoform X1 [K03173; EC 2.3.2.27]
101946577: TNF receptor-associated factor 1-like isoform X2 [K03173; EC 2.3.2.27]
EIF2S1 (101951455): translation initiation factor 2 subunit 1 [K03237]
101934958: heat shock cognate 71 kDa protein-like isoform X1 [K03283]
101936175: heat shock 70 kDa protein 1A-like [K03283]
101938352: heat shock 70 kDa protein 1A-like [K03283]
HSPA8 (101950424): heat shock cognate 71 kDa protein [K03283]
CUL1 (101938030): cullin-1 isoform X1 [K03347]
CAPN2 (101940996): calpain-2 catalytic subunit [K03853; EC 3.4.22.53]
RBX1 (101936281): E3 ubiquitin-protein ligase RBX1 [K03868; EC 2.3.2.32]
HSP90AB1 (101931875): heat shock protein HSP 90-beta [K04079]
HSP90AA1 (101939878): heat shock protein HSP 90-alpha [K04079]
ATF4 (101952513): cyclic AMP-dependent transcription factor ATF-4 [K04374]
MAP3K5 (101943963): mitogen-activated protein kinase kinase kinase 5 [K04426; EC 2.7.11.25]
MAP2K7 (101931768): mitogen-activated protein kinase kinase 7 [K04431; EC 2.7.12.2]
MAPK8 (101931056): mitogen-activated protein kinase 8 isoform X1 [K04440; EC 2.7.11.24]
MAPK10 (101936886): mitogen-activated protein kinase 10 isoform X1 [K04440; EC 2.7.11.24]
MAPK9 (101952425): mitogen-activated protein kinase 9 isoform X1 [K04440; EC 2.7.11.24]
DDIT3 (101947222): DNA damage-inducible transcript 3 protein [K04452]
UBQLN1 (101934239): ubiquilin-1 isoform X1 [K04523]
101941548: ubiquilin-2-like [K04523]
101941826: ubiquilin-1-like [K04523]
UBQLN4 (101943038): ubiquilin-4 isoform X1 [K04523]
UBE2J2 (101943758): ubiquitin-conjugating enzyme E2 J2 [K04554; EC 2.3.2.23]
UBE2G2 (101933732): ubiquitin-conjugating enzyme E2 G2 [K04555; EC 2.3.2.23]
PRKN (101941171): E3 ubiquitin-protein ligase parkin isoform X1 [K04556; EC 2.3.2.31]
SSR4 (122173053): translocon-associated protein subunit delta [K04571]
GANAB (101940992): mannosyl-oligosaccharide alpha-1,3-glucosidase [K05546; EC 3.2.1.207]
NFE2L2 (101952160): nuclear factor erythroid 2-related factor 2 isoform X1 [K05638]
UBE2D3 (101943635): ubiquitin-conjugating enzyme E2 D [K06689; EC 2.3.2.23]
UBE2D1 (101944312): ubiquitin-conjugating enzyme E2 D [K06689; EC 2.3.2.23]
UBE2D2 (101952525): ubiquitin-conjugating enzyme E2 D [K06689; EC 2.3.2.23]
STT3B (101933162): dolichyl-diphosphooligosaccharide--protein glycosyltransferase subunit STT3B [K07151; EC 2.4.99.18]
STT3A (101933331): dolichyl-diphosphooligosaccharide--protein glycosyltransferase subunit STT3A isoform X1 [K07151; EC 2.4.99.18]
SEC61G (101953386): protein transport protein Sec61 subunit gamma [K07342]
MBTPS2 (101930956): S2P endopeptidase [K07765; EC 3.4.24.85]
SAR1B (101933839): GTP-binding protein SAR1b [K07953; EC 3.6.5.-]
SAR1A (101943601): GTP-binding protein SAR1a [K07953; EC 3.6.5.-]
CANX (101946683): calnexin isoform X2 [K08054]
PDIA3 (101954109): protein disulfide-isomerase A3 isoform X1 [K08056; EC 5.3.4.1]
CALR (101935119): calreticulin [K08057]
CALR3 (101942397): calreticulin [K08057]
PRKCSH (101951629): protein kinase C substrate 80K-H [K08288]
MBTPS1 (101944235): membrane-bound transcription factor site-1 protease [K08653; EC 3.4.21.112]
ERN1 (101941243): serine/threonine-protein kinase/endoribonuclease IRE1 [K08852; EC 2.7.11.1, 3.1.26.-]
ERN2 (101943085): serine/threonine-protein kinase/endoribonuclease IRE1 [K08852; EC 2.7.11.1, 3.1.26.-]
EIF2AK3 (101947852): eukaryotic translation initiation factor 2-alpha kinase 3 [K08860; EC 2.7.11.1]
XBP1 (101954056): LOW QUALITY PROTEIN: X-box-binding protein 1 [K09027]
ATF6B (101948982): cyclic AMP-dependent transcription factor ATF-6 beta [K09049]
ATF6 (101939884): cyclic AMP-dependent transcription factor ATF-6 alpha isoform X1 [K09054]
SEC61B (101942913): protein transport protein Sec61 subunit beta isoform X3 [K09481]
HSPA4L (101934829): heat shock protein 110kDa [K09485]
HSPH1 (101937047): heat shock protein 110kDa [K09485]
HYOU1 (101947227): hypoxia up-regulated 1 [K09486]
HSP90B1 (101936851): heat shock protein 90kDa beta [K09487]
HSPA5 (101940302): endoplasmic reticulum chaperone BiP [K09490; EC 5.6.1.10]
DNAJA1 (101944781): dnaJ homolog subfamily A member 1 [K09502]
101947471: dnaJ homolog subfamily A member 1 [K09502]
DNAJA2 (101935163): dnaJ homolog subfamily A member 2 [K09503]
DNAJB1 (101937462): DnaJ homolog subfamily B member 1 [K09507]
DNAJB11 (101931045): DnaJ homolog subfamily B member 11 [K09517]
DNAJB12 (101940401): DnaJ homolog subfamily B member 12 [K09518]
DNAJC1 (101936475): DnaJ homolog subfamily C member 1 [K09521]
DNAJC3 (101935581): DnaJ homolog subfamily C member 3 [K09523]
101945529: DnaJ homolog subfamily C member 3 [K09523]
DNAJC5 (101933412): DnaJ homolog subfamily C member 5 [K09525]
DNAJC5G (101938720): DnaJ homolog subfamily C member 5 [K09525]
DNAJC5B (101953681): DnaJ homolog subfamily C member 5 [K09525]
DNAJC10 (101937871): dnaJ homolog subfamily C member 10 [K09530; EC 1.8.4.-]
SEC63 (101944259): translocation protein SEC63 [K09540]
CRYAA (101954150): crystallin, alpha A [K09541]
CRYAB (101934775): alpha-crystallin B chain isoform X1 [K09542]
HSPB6 (101946822): heat shock protein beta-6 isoform X1 [K09542]
BAG1 (101953144): BAG family molecular chaperone regulator 1 isoform X2 [K09555]
BAG2 (101952507): BCL2-associated athanogene 2 [K09556]
STUB1 (101950543): E3 ubiquitin-protein ligase CHIP isoform X1 [K09561; EC 2.3.2.27]
HSPBP1 (101931097): hsp70-interacting protein [K09562]
P4HB (101934632): protein disulfide-isomerase [K09580; EC 5.3.4.1]
PDIA4 (101937295): protein disulfide-isomerase A4 [K09582; EC 5.3.4.1]
PDIA6 (101953800): protein disulfide-isomerase A6 [K09584; EC 5.3.4.1]
ERP29 (101951342): endoplasmic reticulum resident protein 29 [K09586]
LMAN1 (101953834): protein ERGIC-53 [K10080]
LMAN2 (101943701): vesicular integral-membrane protein VIP36 [K10082]
EDEM1 (101944265): ER degradation enhancer, mannosidase alpha-like 1 [K10084]
EDEM2 (101932974): ER degradation enhancer, mannosidase alpha-like 2 [K10085]
101941347: ER degradation enhancer, mannosidase alpha-like 3 [K10086]
EDEM3 (101953310): ER degradation enhancer, mannosidase alpha-like 3 [K10086]
OS9 (101945390): protein OS-9 [K10088]
FBXO2 (101948036): F-box protein 2 [K10099]
101947758: F-box protein 6 [K10100]
UBE2G1 (101942508): ubiquitin-conjugating enzyme E2 G1 [K10575; EC 2.3.2.23]
UBE2J1 (101949671): ubiquitin-conjugating enzyme E2 J1 [K10578; EC 2.3.2.23]
UBE4B (101953319): ubiquitin conjugation factor E4 B [K10597; EC 2.3.2.27]
SYVN1 (101936408): E3 ubiquitin-protein ligase synoviolin [K10601; EC 2.3.2.27]
AMFR (101939044): E3 ubiquitin-protein ligase AMFR [K10636; EC 2.3.2.36]
MARCHF6 (101947614): E3 ubiquitin-protein ligase MARCH6 [K10661; EC 2.3.2.27]
RNF185 (101932580): E3 ubiquitin-protein ligase RNF5/185 [K10666; EC 2.3.2.27]
RAD23A (101938058): UV excision repair protein RAD23 [K10839]
RAD23B (101946438): UV excision repair protein RAD23 [K10839]
ERO1A (101935349): ERO1-like protein alpha [K10950; EC 1.8.4.-]
SEC61A1 (101938621): protein transport protein Sec61 subunit alpha [K10956]
SEC61A2 (101939960): protein transport protein Sec61 subunit alpha isoform X3 [K10956]
ERO1B (101932324): ERO1-like protein beta [K10976; EC 1.8.4.-]
DERL1 (101933127): Derlin-1 [K11519]
UGGT2 (101931802): UDP-glucose:glycoprotein glucosyltransferase 2 isoform X1 [K11718; EC 2.4.1.-]
UGGT1 (101933386): UDP-glucose:glycoprotein glucosyltransferase 1 isoform X2 [K11718; EC 2.4.1.-]
ATXN3 (101942329): ataxin-3 [K11863; EC 3.4.22.-]
SEC62 (101947129): translocation protein SEC62 [K12275]
RPN1 (101936320): dolichyl-diphosphooligosaccharide---protein glycosyltransferase subunit 1 (ribophorin I) [K12666]
RPN2 (101934416): dolichyl-diphosphooligosaccharide---protein glycosyltransferase subunit 2 (ribophorin II) [K12667]
DDOST (101945490): dolichyl-diphosphooligosaccharide---protein glycosyltransferase subunit DDOST/WBP1 [K12670]
SSR1 (101935860): translocon-associated protein subunit alpha isoform X1 [K13249]
SSR2 (101946962): translocon-associated protein subunit beta [K13250]
SSR3 (101935509): translocon-associated protein subunit gamma isoform X1 [K13251]
VCP (101942338): transitional endoplasmic reticulum ATPase [K13525]
101944300: transitional endoplasmic reticulum ATPase-like [K13525]
YOD1 (101937583): ubiquitin thioesterase OTU1 [K13719; EC 3.1.2.-]
TXNDC5 (101933460): thioredoxin domain-containing protein 5 [K13984; EC 5.3.4.1]
101932943: Derlin-2/3 [K13989]
DERL2 (101946551): Derlin-2/3 [K13989]
CKAP4 (101941946): cytoskeleton-associated protein 4 [K13999]
RRBP1 (101939151): ribosome-binding protein 1 [K14000]
SIL1 (101948987): nucleotide exchange factor SIL1 isoform X1 [K14001]
PREB (101933349): prolactin regulatory element-binding protein [K14003]
SEC13 (101934955): protein SEC13 homolog [K14004]
SEC31B (101950933): protein transport protein Sec31B isoform X1 [K14005]
SEC31A (101952137): protein transport protein Sec31A isoform X4 [K14005]
SEC23B (101943167): protein transport protein Sec23B isoform X1 [K14006]
SEC23A (101946954): protein transport protein Sec23A [K14006]
SEC24B (101931832): protein transport protein Sec24B isoform X1 [K14007]
SEC24A (101933567): protein transport protein Sec24A isoform X2 [K14007]
SEC24C (101937042): protein transport protein Sec24C isoform X1 [K14007]
SEC24D (101946656): protein transport protein Sec24D isoform X1 [K14007]
ERLEC1 (101943151): endoplasmic reticulum lectin 1 [K14008]
BCAP31 (101943036): B-cell receptor-associated protein 31 [K14009]
101931899: translocating chain-associated membrane protein 1 [K14010]
TRAM1 (101945239): translocating chain-associated membrane protein 1 [K14010]
UBXN6 (101935017): UBX domain-containing protein 6 [K14011]
NSFL1C (101936488): NSFL1 cofactor p47 [K14012]
SVIP (101938575): small VCP/p97-interacting protein [K14014]
NPLOC4 (101938947): nuclear protein localization protein 4 [K14015]
UFD1 (101938595): ubiquitin fusion degradation protein 1 [K14016]
PLAA (101948309): phospholipase A-2-activating protein [K14018]
PPP1R15A (101949125): protein phosphatase 1 regulatory subunit 15A [K14019]
WFS1 (101950225): wolfamin [K14020]
BAK1 (101935419): bcl-2 homologous antagonist/killer [K14021]
SELENOS (101944739): selenoprotein S [K14025]
SEL1L (101932575): SEL1 protein [K14026]
SEL1L2 (101949011): SEL1 protein [K14026]
HERPUD1 (101936671): homocysteine-responsive endoplasmic reticulum-resident ubiquitin-like domain member 1 protein [K14027]
MAGT1 (101945095): dolichyl-diphosphooligosaccharide---protein glycosyltransferase subunit MAGT1/TUSC3 [K19478]
TUSC3 (101950158): dolichyl-diphosphooligosaccharide---protein glycosyltransferase subunit MAGT1/TUSC3 [K19478]
MAN1B1 (101947106): endoplasmic reticulum mannosyl-oligosaccharide 1,2-alpha-mannosidase isoform X1 [K23741; EC 3.2.1.209]
UBXN4 (101933031): UBX domain-containing protein 1/4 [K24348]
UBXN1 (101942532): UBX domain-containing protein 1/4 [K24348]
UBXN2A (101947768): UBX domain-containing protein 2A [K24349]
OSTC (101931083): oligosaccharyltransferase complex subunit OSTC [K26501]
TMEM258 (103306552): transmembrane protein 258 [K26502]
KRTCAP2 (101931149): dolichyl-diphosphooligosaccharide--protein glycosyltransferase subunit KCP2 [K28202]
